Siroheme biosynthesis in Sphingobium scionense

Class: Porphyrin-containing compound metabolism. Proteins placed by automatic annotation (unreviewed entries).

Sub-pathway: sirohydrochlorin from precorrin-2
Step 1 of 1: precorrin-2 dehydrogenase (EC 1.3.1.76). Genes: GGQ90_002588 (A0A7W6LQT6)
  precorrin-2 + NAD(+) = sirohydrochlorin + NADH + 2 H(+) [RHEA:15613]

Not placed at a step:
Other members. Genes: GGQ90_001060 (A0A7W6LMY3), GGQ90_002971 (A0A7W6LTK2)
